Acetyl-CoA biosynthesis in Fluoribacter dumoffii

Class: Metabolic intermediate biosynthesis. Proteins placed by automatic annotation (unreviewed entries).

Sub-pathway: acetyl-CoA from acetate
Step 1 of 2: acetate kinase (EC 2.7.2.1). Genes: ackA (NCTC11370_01463, A0A377G9A8), tdcD (NCTC11370_02143, A0A377GBP6)
  acetate + ATP = acetyl phosphate + ADP [RHEA:11352]
